Carbohydrate metabolism > oligosaccharide metabolism > raffinose synthase
Cenchrus purpureus, MapMan bin assignment (PLAZA 5.0)

Identifier: 3.4.2
Parent bin: Carbohydrate metabolism > oligosaccharide metabolism

Genes assigned to this bin (1):
- GWHGAORA041171
